# Cortisol synthesis and secretion - Lutra lutra (Eurasian river otter)
KEGG pathway llv04927
Organism: Lutra lutra (Eurasian river otter) (Eukaryotes > Animals > Mammals > Carnivora)
Derived from the reference map by orthology, which does not show that the pathway is active here.
Class: Organismal Systems > Endocrine system

Cortisol is the main endogenous glucocorticoid, which affects a plethora of physiological functions, e.g., lipid and glucose metabolism, metabolic homeostasis and adaptation to stress. Cortisol production is primarily regulated by corticotropin (ACTH) in zona fasciculata. The stimulatory effect of ACTH on cortisol synthesis depends on cAMP dependent signaling, but also involves membrane depolarization and increased cytosolic Ca2+. Each of cAMP and Ca2+ induces the expression of StAR, stimulating intramitochondrial cholesterol transfer, as well as the steroidogenic enzymes in the pathway from cholesterol to cortisol (e.g., CHE, CYP17A1, CYP11B1).

## Interactions and regulation (reference wiring, genes placed by orthology)
MC2R binds MRAP.
POMC activates MC2R.
MC2R activates 125108177 [GNAS]/125108178 [GNAS].
125108177 [GNAS]/125108178 [GNAS] activates ADCY1 group (ADCY1, ADCY2, ADCY3, ADCY4, ADCY5, ADCY6, ADCY7, ADCY8, ADCY9).
ADCY1 group activates 3',5'-Cyclic AMP.
3',5'-Cyclic AMP activates PRKACA/PRKACB.
PRKACA/PRKACB inhibits KCNK2.
PRKACA/PRKACB activates NR5A1, NR4A1, SP1, PBX1 and CREB1 group (CREB1, ATF2, ATF4, CREB3L1, CREB3L2, CREB3, CREB3L4, CREB3L3, CREB5, ATF6B).
NR5A1 induces expression of 125098158 [CYP11B1]/125099244 [CYP11B1], 125084794 [CYP17A], STAR and NCEH1.
KCNK2 indirectly activates CACNA1G/CACNA1H/CACNA1I.
CREB1 group induces expression of STAR, 125098158 [CYP11B1]/125099244 [CYP11B1], 125084794 [CYP17A] and NCEH1.
PBX1 induces expression of 125098158 [CYP11B1]/125099244 [CYP11B1], 125084794 [CYP17A], STAR and NCEH1.
SP1 induces expression of 125098158 [CYP11B1]/125099244 [CYP11B1], 125084794 [CYP17A], STAR and NCEH1.
NR4A1 induces expression of 125098158 [CYP11B1]/125099244 [CYP11B1], 125084794 [CYP17A], STAR and NCEH1.
AGT activates AGTR1.
AGTR1 activates GNA11/125083151 [GNAQ].
GNA11/125083151 [GNAQ] activates PLCB2 group (PLCB2, PLCB1, PLCB4, PLCB3).
GNA11/125083151 [GNAQ] indirectly inhibits KCNK2.
PLCB2 group activates D-myo-Inositol 1,4,5-trisphosphate.
D-myo-Inositol 1,4,5-trisphosphate activates ITPR1/ITPR2/ITPR3.
NR0B1 inhibits NR5A1.
Calcium cation inhibits KCNK2.

## Genes
125099255: 3 beta-hydroxysteroid dehydrogenase/Delta 5-->4-isomerase [K00070; EC 1.1.1.145, 5.3.3.1]
125098158: cytochrome P450 11B1, mitochondrial-like [K00497; EC 1.14.15.4]
125099244: cytochrome P450 11B1, mitochondrial-like [K00497; EC 1.14.15.4]
125105609: cholesterol side-chain cleavage enzyme, mitochondrial-like isoform X1 [K00498; EC 1.14.15.6]
125084794: steroid 17-alpha-hydroxylase/17,20 lyase isoform X1 [K00512; EC 1.14.14.19, 1.14.14.32]
125101525: steroid 21-hydroxylase isoform X1 [K00513; EC 1.14.14.16]
AGTR1 (125098485): type-1 angiotensin II receptor [K04166]
MC2R (125082654): melanocortin 2 receptor [K04200]
PRKACA (125083608): cAMP-dependent protein kinase catalytic subunit alpha isoform X1 [K04345; EC 2.7.11.11]
PRKACB (125097539): cAMP-dependent protein kinase catalytic subunit beta isoform X1 [K04345; EC 2.7.11.11]
ATF4 (125106338): cyclic AMP-dependent transcription factor ATF-4 [K04374]
ATF2 (125095761): cyclic AMP-dependent transcription factor ATF-2 isoform X1 [K04450]
NR4A1 (125107277): nuclear receptor subfamily 4 group A member 1 [K04465]
125108177: LOW QUALITY PROTEIN: guanine nucleotide-binding protein G(s) subunit alpha isoforms XLas-like [K04632]
125108178: neuroendocrine secretory protein 55 [K04632]
125083151: guanine nucleotide-binding protein G(q) subunit alpha [K04634]
GNA11 (125087086): guanine nucleotide-binding protein subunit alpha-11 [K04635]
SP1 (125106436): transcription factor Sp1 [K04684]
CACNA1C (125107204): voltage-dependent calcium channel L type alpha-1C [K04850]
CACNA1D (125078710): voltage-dependent calcium channel L type alpha-1D [K04851]
CACNA1F (125091668): voltage-dependent calcium channel L type alpha-1F [K04853]
CACNA1G (125087666): voltage-dependent calcium channel T type alpha-1G [K04854]
CACNA1H (125090211): voltage-dependent calcium channel T type alpha-1H [K04855]
CACNA1I (125107501): voltage-dependent calcium channel T type alpha-1I [K04856]
CACNA1S (125086002): voltage-dependent calcium channel L type alpha-1S [K04857]
KCNA4 (125080123): potassium voltage-gated channel Shaker-related subfamily A member 4 [K04877]
KCNK2 (125086380): potassium channel subfamily K member 2 [K04913]
KCNK3 (125109632): potassium channel subfamily K member 3 [K04914]
ITPR1 (125109360): inositol 1,4,5-trisphosphate receptor type 1 isoform X1 [K04958]
ITPR2 (125107116): inositol 1,4,5-triphosphate receptor type 2 [K04959]
ITPR3 (125103123): inositol 1,4,5-trisphosphate receptor type 3 isoform X1 [K04960]
POMC (125109273): proopiomelanocortin [K05228]
PLCB2 (125105190): 1-phosphatidylinositol 4,5-bisphosphate phosphodiesterase beta-2 isoform X1 [K05858; EC 3.1.4.11]
PLCB1 (125108695): LOW QUALITY PROTEIN: 1-phosphatidylinositol 4,5-bisphosphate phosphodiesterase beta-1-like [K05858; EC 3.1.4.11]
PLCB4 (125108926): 1-phosphatidylinositol 4,5-bisphosphate phosphodiesterase beta-4 isoform X1 [K05858; EC 3.1.4.11]
PLCB3 (125110237): 1-phosphatidylinositol 4,5-bisphosphate phosphodiesterase beta-3 [K05858; EC 3.1.4.11]
CREB1 (125095039): cyclic AMP-responsive element-binding protein 1 isoform X1 [K05870]
ADCY1 (125081029): adenylate cyclase type 1 isoform X1 [K08041; EC 4.6.1.1]
ADCY2 (125099871): adenylate cyclase type 2 [K08042; EC 4.6.1.1]
ADCY3 (125108687): adenylate cyclase type 3 isoform X1 [K08043; EC 4.6.1.1]
ADCY4 (125104720): adenylate cyclase type 4 isoform X1 [K08044; EC 4.6.1.1]
ADCY5 (125103305): adenylate cyclase type 5 [K08045; EC 4.6.1.1]
ADCY6 (125106490): adenylate cyclase type 6 [K08046; EC 4.6.1.1]
ADCY7 (125088705): adenylate cyclase type 7 isoform X1 [K08047; EC 4.6.1.1]
ADCY8 (125098951): adenylate cyclase type 8 isoform X1 [K08048; EC 4.6.1.1]
ADCY9 (125091072): adenylate cyclase type 9 [K08049; EC 4.6.1.1]
NR5A1 (125083997): steroidogenic factor 1 isoform X1 [K08560]
NR0B1 (125092119): nuclear receptor subfamily 0 group B member 1-like [K08562]
CREB5 (125080867): cyclic AMP-responsive element-binding protein 5 isoform X1 [K09047]
CREB3L1 (125079521): cyclic AMP-responsive element-binding protein 3-like protein 1 isoform X1 [K09048]
CREB3L2 (125080714): cyclic AMP-responsive element-binding protein 3-like protein 2 [K09048]
CREB3 (125083953): cyclic AMP-responsive element-binding protein 3-like [K09048]
CREB3L4 (125085653): cyclic AMP-responsive element-binding protein 3-like protein 4 [K09048]
CREB3L3 (125086626): cyclic AMP-responsive element-binding protein 3-like protein 3 isoform X1 [K09048]
ATF6B (125101524): cyclic AMP-dependent transcription factor ATF-6 beta isoform X1 [K09049]
PBX1 (125085427): pre-B-cell leukemia transcription factor 1 isoform X1 [K09355]
AGT (125085161): angiotensinogen [K09821]
LDLR (125084611): low-density lipoprotein receptor [K12473]
SCARB1 (125081851): scavenger receptor class B member 1 isoform X1 [K13885]
NCEH1 (125100446): neutral cholesterol ester hydrolase 1 [K14349; EC 3.1.1.-]
ORAI1 (125081909): calcium release-activated calcium channel protein 1 [K16056]
STAR (125092751): steroidogenic acute regulatory protein, mitochondrial [K16931]
PDE8B (125100123): high affinity cAMP-specific and IBMX-insensitive 3',5'-cyclic phosphodiesterase 8B isoform X1 [K18437; EC 3.1.4.53]
PDE8A (125103636): high affinity cAMP-specific and IBMX-insensitive 3',5'-cyclic phosphodiesterase 8A [K18437; EC 3.1.4.53]
MRAP (125095092): melanocortin-2 receptor accessory protein [K22398]
